GMP biosynthesis in Rhizobium metallidurans

Class: Purine metabolism. Proteins placed by automatic annotation (unreviewed entries).

Sub-pathway: GMP from XMP (L-Gln route)
Step 1 of 1: GMP synthase (glutamine-hydrolyzing) (EC 6.3.5.2). Genes: guaA (GGQ67_004408, A0A7W6CTA6)
  XMP + L-glutamine + ATP + H2O = GMP + L-glutamate + AMP + diphosphate + 2 H(+) [RHEA:11680]
